Organism: Callithrix jacchus. Proteins placed by automatic annotation (unreviewed entries).

Member: aldose 1-epimerase (EC 5.1.3.3). Genes: GALM (U3DPG6)
  alpha-D-glucose = beta-D-glucose [RHEA:10264]
  alpha-D-galactose = beta-D-galactose [RHEA:28675]
Member: UDP-glucose--hexose-1-phosphate uridylyltransferase (EC 2.7.7.12). Genes: GALT (F6VPS6)
  alpha-D-galactose 1-phosphate + UDP-alpha-D-glucose = alpha-D-glucose 1-phosphate + UDP-alpha-D-galactose [RHEA:13989]
Member: UDP-glucose 4-epimerase (EC 5.1.3.2); UDP-N-acetylglucosamine 4-epimerase (EC 5.1.3.7). Genes: GALE (U3DEF4)
  UDP-alpha-D-glucose = UDP-alpha-D-galactose [RHEA:22168]
  UDP-N-acetyl-alpha-D-glucosamine = UDP-N-acetyl-alpha-D-galactosamine [RHEA:20517]
Member: aldose 1-epimerase (EC 5.1.3.3). Genes: GALM (F6R7F1)
  alpha-D-galactose = beta-D-galactose [RHEA:28675]
Other members. Genes: GALM (A0A8I3WDN7)

Pathway: galactose metabolism (carbohydrate metabolism) in Callithrix jacchus.
